# Photosynthesis > photophosphorylation > photosystem I > PS-I complex > component PsaN

Organism: Oryza sativa Kitaake
Source: MapMan bin assignment (PLAZA 5.0)

Genes assigned to this bin (1):
- OsKitaake12g060900

Identifier: 1.1.4.2.14
Parent bin: Photosynthesis > photophosphorylation > photosystem I > PS-I complex
